Galactose metabolism in Mycena indigotica

Class: Carbohydrate metabolism. Proteins placed by automatic annotation (unreviewed entries).

Member: galactokinase (EC 2.7.1.6). Genes: MIND_01217100 (A0A8H6VS30)
  alpha-D-galactose + ATP = alpha-D-galactose 1-phosphate + ADP + H(+) [RHEA:13553]
Member: UDP-glucose--hexose-1-phosphate uridylyltransferase (EC 2.7.7.12). Genes: MIND_01058200 (A0A8H6W0S5)
  alpha-D-galactose 1-phosphate + UDP-alpha-D-glucose = alpha-D-glucose 1-phosphate + UDP-alpha-D-galactose [RHEA:13989]
